Basal transcription factors - Vespula pensylvanica (western yellowjacket)
KEGG pathway vps03022
Organism: Vespula pensylvanica (western yellowjacket) (Eukaryotes > Animals > Insects > Hymenoptera)
Genes are placed on KEGG's reference pathway by orthology. The organism may not use every step.
Class: Genetic Information Processing > Transcription

[Genes]
- Tfb4 (122627199): general transcription factor IIH subunit 3 isoform X1 [K03143]
- Taf13 (122627232): transcription initiation factor TFIID subunit 13 [K03127]
- Taf8 (122628110): transcription initiation factor TFIID subunit 8-like [K14649]
- 122628462: transcription initiation factor TFIID subunit 10-like [K03134]
- Tfb5 (122628524): general transcription factor IIH subunit 5 [K10845]
- Taf12 (122629064): transcription initiation factor TFIID subunit 12 [K03126]
- TfIIEalpha (122629107): general transcription factor IIE subunit 1 [K03136]
- TfIIFbeta (122629163): general transcription factor IIF subunit 2 isoform X1 [K03139; EC 5.6.2.-]
- Trf2 (122629251): TATA box-binding protein-like 1 [K03120]
- Taf5 (122629905): transcription initiation factor TFIID subunit 5 isoform X1 [K03130]
- mrn (122630194): general transcription factor IIH subunit 4 isoform X1 [K03144]
- TfIIA-L (122630777): transcription initiation factor IIA subunit 1 isoform X1 [K03122]
- Tbp (122630940): TATA-box-binding protein isoform X1 [K03120]
- Mat1 (122631489): CDK-activating kinase assembly factor MAT1 [K10842]
- Xpd (122631822): general transcription and DNA repair factor IIH helicase subunit XPD [K10844; EC 5.6.2.3]
- Taf1 (122631897): transcription initiation factor TFIID subunit 1 isoform X1 [K03125; EC 2.3.1.48, 2.7.11.1]
- Taf4 (122632781): transcription initiation factor TFIID subunit 4 isoform X1 [K03129]
- Taf2 (122633153): transcription initiation factor TFIID subunit 2 isoform X1 [K03128]
- hay (122634658): general transcription and DNA repair factor IIH helicase subunit XPB [K10843; EC 5.6.2.4]
- wda (122634660): TAF5-like RNA polymerase II p300/CBP-associated factor-associated factor 65 kDa subunit 5L isoform X1 [K03130]
- 122634901: transcription initiation factor TFIID subunit 6-like isoform X1 [K03131]
- TfIIEbeta (122634986): transcription initiation factor IIE subunit beta [K03137]
- Tfb1 (122635033): general transcription factor IIH subunit 1 isoform X1 [K03141]
- Taf3 (122635266): transcription initiation factor TFIID subunit 3 [K14650]
- TfIIB (122635693): transcription initiation factor IIB [K03124]
- Trf (122635869): TATA-box-binding protein-like [K03120]
- CycH (122635875): cyclin-H [K06634]
- Taf11 (122636474): transcription initiation factor TFIID subunit 11 [K03135]
- Cdk7 (122636925): cyclin-dependent kinase 7 [K02202; EC 2.7.11.22, 2.7.11.23]
- 122636962: uncharacterized protein LOC122636962 [K03131]
- TfIIA-S (122636999): transcription initiation factor IIA subunit 2 isoform X1 [K03123]
- Ssl1 (122637332): general transcription factor IIH subunit 2 [K03142]
- Taf7 (122637681): transcription initiation factor TFIID subunit 7 [K03132]
- TfIIFalpha (122637752): general transcription factor IIF subunit 1 [K03138]
